Mycolicibacterium sp. 46.1-1 (Dengtongchu/Genome-metabolic-model): Cofactor and Prosthetic Group Metabolism
Organism: Mycolicibacterium sp.
4 reactions and 10 genes.
The model file names no subsystems; reactions are grouped by the subsystem or pathway that their identifiers have in BiGG, VMH, KEGG or MetaCyc, so a group may be only a fragment of its pathway.

1. Purine-nucleoside phosphorylase (PNP_1)
   Phosphate + N Ribosylnicotinamide ⇌ Nicotinamide + Alpha-D-Ribose 1-phosphate + H+  (cytosol)

2. Staphyloferrin A Mediated Iron Acquisition (SMIA1)
   Fe2+ + Staphyloferrin A ⇌ Iron bound extracellular staphyloferrin A  (extracellular space)
   Genes: NODE_1_length_707657_cov_58_370032_708 and NODE_4_length_441011_cov_45_197892_147

3. Staphyloferrin B Mediated Iron Acquisition (SMIB1)
   Fe2+ + Staphyloferrin B ⇌ Iron bound extracellular staphyloferrin B  (extracellular space)
   Genes: NODE_1_length_707657_cov_58_370032_708 and NODE_4_length_441011_cov_45_197892_147

4. Hydrogen peroxide reductase (thioredoxin) (THIORDXi), EC 1.11.1.15, 1.11.1.16
   Hydrogen peroxide + Reduced thioredoxin → 2 H2O + Oxidized thioredoxin  (cytosol)
   Genes: NODE_15_length_137859_cov_49_333319_55 or NODE_1_length_707657_cov_58_370032_505 or NODE_3_length_455574_cov_64_963465_84 or NODE_4_length_441011_cov_45_197892_252 or NODE_5_length_384116_cov_53_306929_119 or (NODE_15_length_137859_cov_49_333319_55 and NODE_3_length_455574_cov_64_963465_84) or (NODE_15_length_137859_cov_49_333319_55 and NODE_5_length_384116_cov_53_306929_119) or (NODE_22_length_89610_cov_48_422786_69 and NODE_2_length_509190_cov_56_511901_206) or (NODE_22_length_89610_cov_48_422786_69 and NODE_3_length_455574_cov_64_963465_84) or (NODE_22_length_89610_cov_48_422786_69 and NODE_5_length_384116_cov_53_306929_119) or (NODE_3_length_455574_cov_64_963465_84 and NODE_5_length_384116_cov_53_306929_307) or (NODE_4_length_441011_cov_45_197892_252 and NODE_5_length_384116_cov_53_306929_307) or (NODE_5_length_384116_cov_53_306929_119 and NODE_5_length_384116_cov_53_306929_307)

Genes: NODE_1_length_707657_cov_58_370032_708, NODE_4_length_441011_cov_45_197892_147, NODE_15_length_137859_cov_49_333319_55, NODE_1_length_707657_cov_58_370032_505, NODE_3_length_455574_cov_64_963465_84, NODE_4_length_441011_cov_45_197892_252, NODE_5_length_384116_cov_53_306929_119, NODE_22_length_89610_cov_48_422786_69, NODE_2_length_509190_cov_56_511901_206, NODE_5_length_384116_cov_53_306929_307